A KEGG organism pathway
Organism: Leuresthes tenuis (California grunion) (Eukaryotes > Animals > Fishes > other Teleostei)
Genes are placed on KEGG's reference pathway by orthology. The organism may not use every step.
Only part of this genome's gene assignments is listed here.

Reaction sequence 1:
Step 1: L-Methionine => S-Adenosyl-L-methionine. Orthophosphate + Diphosphate + S-Adenosyl-L-methionine <=> ATP + L-Methionine + H2O (R00177, EC 2.5.1.6). Catalysed by S-adenosylmethionine synthetase: mat2aa (140276545), mat2al (140277304), 140278243, mat2b (140279777), mat2ab (140309857), mat1a (140313025).
Step 2: S-Adenosyl-L-methionine => S-Adenosyl-L-homocysteine. S-Adenosyl-L-methionine + DNA cytosine <=> S-Adenosyl-L-homocysteine + 5-Methylcytosine in DNA (R04858, EC 2.1.1.37). Catalysed by DNA (cytosine-5)-methyltransferase 3: 140267314, dnmt3ab (140269756).
Step 3: S-Adenosyl-L-homocysteine => L-Homocysteine. S-Adenosyl-L-homocysteine + H2O <=> Adenosine + L-Homocysteine (R00192, EC 3.13.2.1). Catalysed by adenosylhomocysteinase: ahcyl1 (140271373), ahcyl2b (140282638), ahcy (140302948), 140303429, 140306959.
Step 4: L-Serine + L-Homocysteine => L-Cystathionine. L-Serine + L-Homocysteine <=> L-Cystathionine + H2O (R01290, EC 4.2.1.22). Catalysed by cystathionine beta-synthase: cbsa (140312183), cbsb (140319191).

Further reactions:
  S-Adenosyl-L-methionine => S-Adenosylmethioninamine. S-Adenosyl-L-methionine + H+ <=> S-Adenosylmethioninamine + CO2 (R00178, EC 4.1.1.50). Catalysed by S-adenosylmethionine decarboxylase: amd1 (140267512).
  S-Methyl-5-thio-D-ribose 1-phosphate <=> S-Methyl-5-thio-D-ribulose 1-phosphate (R04420, EC 5.3.1.23). Catalysed by methylthioribose-1-phosphate isomerase: mri1 (140305426).
  S-Methyl-5-thio-D-ribulose 1-phosphate => 2,3-Diketo-5-methylthiopentyl-1-phosphate. S-Methyl-5-thio-D-ribulose 1-phosphate <=> 2,3-Diketo-5-methylthiopentyl-1-phosphate + H2O (R07392, EC 4.2.1.109). Catalysed by methylthioribulose-1-phosphate dehydratase: apip (140301518).
  1,2-Dihydroxy-5-(methylthio)pent-1-en-3-one => 4-Methylthio-2-oxobutanoic acid. 1,2-Dihydroxy-5-(methylthio)pent-1-en-3-one + Oxygen <=> 4-Methylthio-2-oxobutanoic acid + Formate (R07364, EC 1.13.11.54). Catalysed by 1,2-dihydroxy-3-keto-5-methylthiopentene dioxygenase: adi1 (140270375).
  4-Methylthio-2-oxobutanoic acid => L-Methionine. 4-Methylthio-2-oxobutanoic acid + L-Glutamate <=> L-Methionine + 2-Oxoglutarate (R07396, EC 2.6.1.5). Catalysed by tyrosine aminotransferase: tat (140306774).
  L-Cystathionine => L-Homocysteine. L-Cystathionine + H2O <=> L-Homocysteine + Ammonia + Pyruvate (R01286, EC 4.4.1.13). Catalysed by kynurenine---oxoglutarate transaminase / cysteine-S-conjugate beta-lyase / glutamine---phenylpyruvate transaminase: kyat1 (140276635), 140312343.
  S-Adenosylmethioninamine => 5'-Methylthioadenosine. S-Adenosylmethioninamine + Spermidine <=> 5'-Methylthioadenosine + Spermine (R02869, EC 2.5.1.22). Catalysed by spermine synthase: sms (140279956).
  1,2-Dihydroxy-5-(methylthio)pent-1-en-3-one => 3-(Methylthio)propanoate. 1,2-Dihydroxy-5-(methylthio)pent-1-en-3-one + Oxygen <=> 3-(Methylthio)propanoate + Formate + CO (R07363, EC 1.13.11.53). Catalysed by 1,2-dihydroxy-3-keto-5-methylthiopentene dioxygenase: adi1.
  L-Homocysteine => L-Methionine. S-Methyl-L-methionine + L-Homocysteine <=> 2 L-Methionine (R11063, EC 2.1.1.10). Catalysed by homocysteine S-methyltransferase: 140312312.
  (S)-2-Aminobutanoate => gamma-L-Glutamyl-L-2-aminobutyrate. ATP + L-Glutamate + (S)-2-Aminobutanoate <=> ADP + Orthophosphate + gamma-L-Glutamyl-L-2-aminobutyrate (R10993, EC 6.3.2.2). Catalysed by glutamate---cysteine ligase catalytic subunit: gclc (140313130); glutamate---cysteine ligase regulatory subunit: gclm (140311952).
  gamma-L-Glutamyl-L-2-aminobutyrate => Ophthalmate. ATP + gamma-L-Glutamyl-L-2-aminobutyrate + Glycine <=> ADP + Orthophosphate + Ophthalmate (R10994, EC 6.3.2.3). Catalysed by glutathione synthase: gss (140272025).
  L-Cysteine <=> Pyruvate. L-Cysteine + H2O <=> Hydrogen sulfide + Pyruvate + Ammonia (R00782, EC 4.4.1.13). Catalysed by kynurenine---oxoglutarate transaminase / cysteine-S-conjugate beta-lyase / glutamine---phenylpyruvate transaminase: kyat1, 140312343.
  3-Sulfino-L-alanine => 3-Sulfinylpyruvate. 3-Sulfino-L-alanine + 2-Oxoglutarate <=> 3-Sulfinylpyruvate + L-Glutamate (R02619, EC 2.6.1.1). Catalysed by aspartate aminotransferase, mitochondrial: got2b (140301847).
  L-Cysteine <=> Mercaptopyruvate. L-Cysteine + 2-Oxoglutarate <=> Mercaptopyruvate + L-Glutamate (R00895, EC 2.6.1.3). Catalysed by cysteine transaminase: 140318373.
  Mercaptopyruvate => 3-Mercaptolactate. 3-Mercaptolactate + NAD+ <=> Mercaptopyruvate + NADH + H+ (R03104, EC 1.1.1.27). Catalysed by L-lactate dehydrogenase: ldhba (140283241), ldha (140306893), ldhbb (140307328).
  L-Cysteine <=> Mercaptopyruvate. L-Cysteine + 2-Oxoglutarate <=> Mercaptopyruvate + Glutamate (R00896, EC 2.6.1.1). Catalysed by aspartate aminotransferase, mitochondrial: got2b.
  L-Cysteate <=> 3-Sulfopyruvate. L-Cysteate + 2-Oxoglutarate <=> 3-Sulfopyruvate + L-Glutamate (R02433, EC 2.6.1.1). Catalysed by aspartate aminotransferase, mitochondrial: got2b.
  L-Cystine => Thiocysteine. L-Cystine + H2O <=> Pyruvate + Ammonia + Thiocysteine (R02408, EC 4.4.1.13). Catalysed by kynurenine---oxoglutarate transaminase / cysteine-S-conjugate beta-lyase / glutamine---phenylpyruvate transaminase: kyat1, 140312343.
  O-Phospho-L-serine <=> 3-Phosphonooxypyruvate. O-Phospho-L-serine + 2-Oxoglutarate <=> 3-Phosphonooxypyruvate + L-Glutamate (R04173, EC 2.6.1.52). Catalysed by phosphoserine aminotransferase: psat1 (140309600).
  (2R)-3-Sulfolactate <=> 3-Sulfopyruvate. (2R)-3-Sulfolactate + NAD+ <=> 3-Sulfopyruvate + NADH + H+ (R07136, EC 1.1.1.37). Catalysed by malate dehydrogenase: mdh2 (140316742).

The pathway described above: Cysteine and methionine metabolism - Leuresthes tenuis (California grunion)
KEGG pathway ltu00270
Class: Metabolism > Amino acid metabolism

Modules complete in this genome:
  Methionine degradation (M00035)
